Organism: Chitinimonas arctica. Proteins placed by automatic annotation (unreviewed entries).

Sub-pathway: L-glutamate and succinate from L-arginine
Step 2 of 5: N-succinylarginine dihydrolase (EC 3.5.3.23). Genes: astB (FNU76_01425, A0A516SAE3)
  N(2)-succinyl-L-arginine + 2 H2O + 2 H(+) = N(2)-succinyl-L-ornithine + 2 NH4(+) + CO2 [RHEA:19533]
Step 4 of 5: succinylglutamate-semialdehyde dehydrogenase (EC 1.2.1.71). Genes: astD (FNU76_01430, A0A516SAF0)
  N-succinyl-L-glutamate 5-semialdehyde + NAD(+) + H2O = N-succinyl-L-glutamate + NADH + 2 H(+) [RHEA:10812]
Step 5 of 5: succinylglutamate desuccinylase (EC 3.5.1.96). Genes: astE (FNU76_01420, A0A516SAE0)
  N-succinyl-L-glutamate + H2O = L-glutamate + succinate [RHEA:15169]

Pathway: L-arginine degradation via AST pathway (amino-acid degradation) in Chitinimonas arctica.
